UMP biosynthesis via salvage pathway in Acetilactobacillus jinshanensis

Class: Pyrimidine metabolism. Proteins placed by automatic annotation (unreviewed entries).

Sub-pathway: UMP from uracil
Step 1 of 1: uracil phosphoribosyltransferase (EC 2.4.2.9). Genes: upp (ELX58_03725, A0A4P6ZKG0)
  UMP + diphosphate = 5-phospho-alpha-D-ribose 1-diphosphate + uracil [RHEA:13017]

Sub-pathway: UMP from uridine
Step 1 of 1: uridine/cytidine kinase (EC 2.7.1.48). Genes: udk (ELX58_03920, A0A4P6ZKW6), udk (ELX58_05820, A0A4P6ZM20)
  cytidine + ATP = CMP + ADP + H(+) [RHEA:24674]
  uridine + ATP = UMP + ADP + H(+) [RHEA:16825]
